Pathway: Galactose metabolism - Entamoeba histolytica
KEGG pathway ehi00052
Organism: Entamoeba histolytica (Eukaryotes > Protists > Amoebozoa > Entamoeba)
Projected from a reference pathway through KEGG orthologs, so not all of it need apply to this organism.
Class: Metabolism > Carbohydrate metabolism

Galactose degradation, Leloir pathway, galactose => alpha-D-glucose-1P (module M00632, partly present)
(1) D-Galactose <=> alpha-D-Galactose (R10619, EC 5.1.3.3). Catalysed by aldose 1-epimerase: 349.t00005 (EHI_094090).
(2) alpha-D-Galactose => alpha-D-Galactose 1-phosphate. ATP + alpha-D-Galactose <=> ADP + alpha-D-Galactose 1-phosphate (R01092, EC 2.7.1.6). Catalysed by galactokinase: 349.t00010 (EHI_094100).
(3) alpha-D-Galactose 1-phosphate + UDP-glucose <=> UDP-alpha-D-galactose + D-Glucose 1-phosphate. Reaction R00955. No gene is listed for this step.
(4) UDP-alpha-D-galactose <=> UDP-glucose. UDP-glucose <=> UDP-alpha-D-galactose (R00291, EC 5.1.3.2). Catalysed by UDP-glucose 4-epimerase: 226.t00013 (EHI_192050).

Further reactions
D-Galactose <=> Galactitol. D-Galactose + NADH + H+ <=> Galactitol + NAD+ (R01093, EC 1.1.1.21). Catalysed by aldehyde reductase: 466.t00004 (EHI_029620).
D-Tagatose 6-phosphate <=> D-Tagatose 1,6-bisphosphate. D-Tagatose 6-phosphate + ATP <=> D-Tagatose 1,6-bisphosphate + ADP (R03236, EC 2.7.1.11). Catalysed by 6-phosphofructokinase 1: 85.t00007 (EHI_103590), 74.t00023 (EHI_163630), 12.t00038 (EHI_187040).
D-Tagatose 6-phosphate <=> D-Tagatose 1,6-bisphosphate. CTP + D-Tagatose 6-phosphate <=> CDP + D-Tagatose 1,6-bisphosphate (R03237, EC 2.7.1.11). Catalysed by 6-phosphofructokinase 1: 85.t00007, 74.t00023, 12.t00038.
D-Tagatose 6-phosphate <=> D-Tagatose 1,6-bisphosphate. UTP + D-Tagatose 6-phosphate <=> UDP + D-Tagatose 1,6-bisphosphate (R03238, EC 2.7.1.11). Catalysed by 6-phosphofructokinase 1: 85.t00007, 74.t00023, 12.t00038.
D-Tagatose 6-phosphate <=> D-Tagatose 1,6-bisphosphate. ITP + D-Tagatose 6-phosphate <=> IDP + D-Tagatose 1,6-bisphosphate (R03239, EC 2.7.1.11). Catalysed by 6-phosphofructokinase 1: 85.t00007, 74.t00023, 12.t00038.
D-Galactose <=> Galactitol. D-Galactose + NADPH + H+ <=> Galactitol + NADP+ (R01095, EC 1.1.1.21). Catalysed by aldehyde reductase: 466.t00004.
alpha-D-Glucose <=> alpha-D-Glucose 6-phosphate. ATP + alpha-D-Glucose <=> ADP + alpha-D-Glucose 6-phosphate (R01786, EC 2.7.1.1). Catalysed by hexokinase: 77.t00021 (EHI_098290), 19.t00020 (EHI_098560).
Sucrose => D-Glucose + D-Fructose. Sucrose + H2O <=> D-Fructose + D-Glucose (R00801, EC 3.2.1.10, 3.2.1.20). Catalysed by oligo-1,6-glucosidase: 337.t00007 (EHI_130690); alpha-glucosidase: 154.t00005 (EHI_052770).
D-Glucose 1-phosphate <=> UDP-glucose. UTP + D-Glucose 1-phosphate <=> Diphosphate + UDP-glucose (R00289, EC 2.7.7.9). Catalysed by UTP--glucose-1-phosphate uridylyltransferase: 106.t00014 (EHI_000440).
D-Glucose 1-phosphate <=> alpha-D-Glucose 6-phosphate (R00959, EC 5.4.2.2). Catalysed by phosphoglucomutase: 5.t00030 (EHI_110120), 409.t00002 (EHI_185280).

Compounds on the reference map, across all species
UDP-glucose; D-Glucose; UDP-alpha-D-galactose; D-Fructose 6-phosphate; Sucrose; D-Fructose; D-Glucose 1-phosphate; Glycerone phosphate; Glycerol; D-Glyceraldehyde 3-phosphate; D-Galactose; myo-Inositol; D-Mannose; Lactose; alpha-D-Glucose; alpha-D-Galactose 1-phosphate; Raffinose; D-Glyceraldehyde; alpha-D-Glucose 6-phosphate; D-Sorbitol; D-Tagatose; D-Galactonate; alpha-D-Galactose; D-Tagatose 6-phosphate; D-Galactose 6-phosphate; N-Acetyl-D-galactosamine; 2-Dehydro-3-deoxy-D-galactonate; alpha-D-Galactosyl-(1->3)-1D-myo-inositol; 2-Dehydro-3-deoxy-6-phospho-D-galactonate; Stachyose; Galactitol; D-Galactosamine; D-Galactono-1,5-lactone; D-Galactono-1,4-lactone; UDP-alpha-D-galactofuranose; D-Tagatose 1,6-bisphosphate; Lactose 6'-phosphate; Melibiitol; Epimelibiose; 3-beta-D-Galactosyl-sn-glycerol; Melibiose; D-Gal alpha 1->6D-Gal alpha 1->6D-Glucose; Galactan; Galactitol 1-phosphate; N-Acetyl-D-galactosamine 6-phosphate; D-Galactosamine 6-phosphate

Related pathways
Glycolysis / Gluconeogenesis; Pentose phosphate pathway; Pentose and glucuronate interconversions; Fructose and mannose metabolism; Amino sugar and nucleotide sugar metabolism
